Citrate cycle (TCA cycle) - Mercurialis annua (annual mercury)
KEGG pathway mean00020
Organism: Mercurialis annua (annual mercury) (Eukaryotes > Plants > Eudicots > Spurge family)
The steps and any description are KEGG's general ones. This genome's genes are matched to them by orthology.
Only part of this genome's gene assignments is listed here.
Class: Metabolism > Carbohydrate metabolism

[Citrate cycle, first carbon oxidation, oxaloacetate => 2-oxoglutarate (module M00010, complete in this genome)]
Step 1: Oxaloacetate + Acetyl-CoA <=> Citrate. Citrate + CoA <=> Acetyl-CoA + H2O + Oxaloacetate (R00351, EC 2.3.3.1). Catalysed by citrate synthase: 126671789, 126678181.
Step 2: Citrate <=> Isocitrate. Citrate <=> cis-Aconitate + H2O (R01325, EC 4.2.1.3). Catalysed by aconitate hydratase: 126654519, 126669437, 126679026. Then: Isocitrate <=> cis-Aconitate + H2O (R01900, EC 4.2.1.3). Catalysed by aconitate hydratase: 126654519, 126669437, 126679026. Alternatively: Citrate <=> Isocitrate (R01324, EC 4.2.1.3). Catalysed by aconitate hydratase: 126654519, 126669437, 126679026.
Step 3: Isocitrate => 2-Oxoglutarate. Isocitrate + NADP+ <=> Oxalosuccinate + NADPH + H+ (R01899, EC 1.1.1.42). Catalysed by isocitrate dehydrogenase: 126674334, 126676650, 126681294. Then: Oxalosuccinate <=> 2-Oxoglutarate + CO2 (R00268, EC 1.1.1.42). Catalysed by isocitrate dehydrogenase: 126674334, 126676650, 126681294. Alternatively: Isocitrate + NADP+ <=> 2-Oxoglutarate + CO2 + NADPH + H+ (R00267, EC 1.1.1.42). Catalysed by isocitrate dehydrogenase: 126674334, 126676650, 126681294. Alternatively: Isocitrate + NAD+ <=> 2-Oxoglutarate + CO2 + NADH + H+ (R00709, EC 1.1.1.41). Catalysed by isocitrate dehydrogenase (NAD+): 126680112, 126682439.

[Pyruvate oxidation, pyruvate => acetyl-CoA (module M00307, complete in this genome)]
Step 1: Pyruvate + Thiamin diphosphate => 2-(alpha-Hydroxyethyl)thiamine diphosphate. Pyruvate + Thiamin diphosphate <=> 2-(alpha-Hydroxyethyl)thiamine diphosphate + CO2 (R00014, EC 1.2.4.1). Catalysed by pyruvate dehydrogenase E1 component subunit alpha: 126687176, 126687424; pyruvate dehydrogenase E1 component subunit beta: 126673977, 126681287.
Step 2: 2-(alpha-Hydroxyethyl)thiamine diphosphate + Enzyme N6-(lipoyl)lysine <=> [Dihydrolipoyllysine-residue acetyltransferase] S-acetyldihydrolipoyllysine + Thiamin diphosphate (R03270, EC 1.2.4.1). Catalysed by pyruvate dehydrogenase E1 component subunit alpha: 126687176, 126687424; pyruvate dehydrogenase E1 component subunit beta: 126673977, 126681287.
Step 3: [Dihydrolipoyllysine-residue acetyltransferase] S-acetyldihydrolipoyllysine <=> Acetyl-CoA + Enzyme N6-(dihydrolipoyl)lysine. Acetyl-CoA + Enzyme N6-(dihydrolipoyl)lysine <=> CoA + [Dihydrolipoyllysine-residue acetyltransferase] S-acetyldihydrolipoyllysine (R02569, EC 2.3.1.12). Catalysed by pyruvate dehydrogenase E2 component (dihydrolipoyllysine-residue acetyltransferase): 126660711, 126665240, 126673474, 126682134.
- Alternative to steps 1-3: Pyruvate => Acetyl-CoA. Pyruvate + CoA + NAD+ <=> Acetyl-CoA + CO2 + NADH + H+ (R00209, EC 1.2.1.104). Catalysed by pyruvate dehydrogenase E1 component subunit alpha: 126687176, 126687424; pyruvate dehydrogenase E1 component subunit beta: 126673977, 126681287; dihydrolipoyl dehydrogenase: 126667508, 126668958; pyruvate dehydrogenase E2 component (dihydrolipoyllysine-residue acetyltransferase): 126660711, 126665240, 126673474, 126682134.
Step 4: Enzyme N6-(dihydrolipoyl)lysine <=> Enzyme N6-(lipoyl)lysine. Enzyme N6-(dihydrolipoyl)lysine + NAD+ <=> Enzyme N6-(lipoyl)lysine + NADH + H+ (R07618, EC 1.8.1.4). Catalysed by dihydrolipoyl dehydrogenase: 126667508, 126668958.

[Citrate cycle (TCA cycle, Krebs cycle) (module M00009, partly present)]
Step 1: Acetyl-CoA + Oxaloacetate <=> Citrate. Reaction R00351 (126671789, 126678181), as in step 1 of module M00010.
Step 2: Citrate <=> Isocitrate. Reaction R01325 (126654519, 126669437, 126679026), as in step 2 of module M00010. Then: Reaction R01900 (126654519, 126669437, 126679026), as in step 2 of module M00010. Alternatively: Reaction R01324 (126654519, 126669437, 126679026), as in step 2 of module M00010.
Step 3: Isocitrate => 2-Oxoglutarate. Reaction R01899 (126674334, 126676650, 126681294), as in step 3 of module M00010. Then: Reaction R00268 (126674334, 126676650, 126681294), as in step 3 of module M00010. Alternatively: Reaction R00267 (126674334, 126676650, 126681294), as in step 3 of module M00010. Alternatively: Reaction R00709 (126680112, 126682439), as in step 3 of module M00010.
Step 4: 2-Oxoglutarate + Enzyme N6-(lipoyl)lysine => [Dihydrolipoyllysine-residue succinyltransferase] S-succinyldihydrolipoyllysine. 2-Oxoglutarate + Thiamin diphosphate <=> 3-Carboxy-1-hydroxypropyl-ThPP + CO2 (R00621, EC 1.2.4.2). Catalysed by 2-oxoglutarate dehydrogenase E1 component: 126659602, 126659753. Then: 3-Carboxy-1-hydroxypropyl-ThPP + Enzyme N6-(lipoyl)lysine <=> [Dihydrolipoyllysine-residue succinyltransferase] S-succinyldihydrolipoyllysine + Thiamin diphosphate (R03316, EC 1.2.4.2). Catalysed by 2-oxoglutarate dehydrogenase E1 component: 126659602, 126659753. Alternatively: 2-Oxoglutarate + Enzyme N6-(lipoyl)lysine <=> [Dihydrolipoyllysine-residue succinyltransferase] S-succinyldihydrolipoyllysine + CO2 (R01700, EC 1.2.4.2). Catalysed by 2-oxoglutarate dehydrogenase E1 component: 126659602, 126659753.
Step 5: [Dihydrolipoyllysine-residue succinyltransferase] S-succinyldihydrolipoyllysine <=> Succinyl-CoA + Enzyme N6-(dihydrolipoyl)lysine. Succinyl-CoA + Enzyme N6-(dihydrolipoyl)lysine <=> CoA + [Dihydrolipoyllysine-residue succinyltransferase] S-succinyldihydrolipoyllysine (R02570, EC 2.3.1.61). Catalysed by 2-oxoglutarate dehydrogenase E2 component (dihydrolipoamide succinyltransferase): 126669150.
Step 6: Enzyme N6-(dihydrolipoyl)lysine <=> Enzyme N6-(lipoyl)lysine. Reaction R07618 (126667508, 126668958), as in step 4 of module M00307.
Step 7: Succinyl-CoA <=> Succinate. GTP + Succinate + CoA <=> GDP + Orthophosphate + Succinyl-CoA (R00432, EC 6.2.1.4). Catalysed by succinyl-CoA synthetase alpha subunit: 126669174; succinyl-CoA synthetase beta subunit: 126655325. Alternatively: ITP + Succinate + CoA <=> IDP + Orthophosphate + Succinyl-CoA (R00727, EC 6.2.1.4). Catalysed by succinyl-CoA synthetase alpha subunit: 126669174; succinyl-CoA synthetase beta subunit: 126655325.
Step 8: Succinate <=> Fumarate. Quinone + Succinate <=> Hydroquinone + Fumarate (R02164, EC 1.3.5.1). Catalysed by succinate dehydrogenase (ubiquinone) flavoprotein subunit: 126679895; succinate dehydrogenase (ubiquinone) iron-sulfur subunit: 126656729, 126682845.
Step 9: Fumarate <=> (S)-Malate. (S)-Malate <=> Fumarate + H2O (R01082, EC 4.2.1.2). Catalysed by fumarate hydratase, class II: 126687218.
Step 10: (S)-Malate <=> Oxaloacetate. (S)-Malate + NAD+ <=> Oxaloacetate + NADH + H+ (R00342, EC 1.1.1.37). Catalysed by malate dehydrogenase: 126653575, 126656616, 126666695, 126666696; malate dehydrogenase: 126656214, 126657363, 126669035, 126673100.

[Further reactions]
- Acetyl-CoA + Oxaloacetate <=> Citrate. ATP + Citrate + CoA <=> ADP + Orthophosphate + Acetyl-CoA + Oxaloacetate (R00352, EC 2.3.3.8). Catalysed by ATP citrate (pro-S)-lyase: 126656000, 126669867, 126673150.
- Oxaloacetate => Phosphoenolpyruvate. ATP + Oxaloacetate <=> ADP + Phosphoenolpyruvate + CO2 (R00341, EC 4.1.1.49). Catalysed by phosphoenolpyruvate carboxykinase (ATP): 126655735, 126686703.

[Modules complete in this genome]
- Citrate cycle, first carbon oxidation, oxaloacetate => 2-oxoglutarate (M00010)
- Gluconeogenesis, oxaloacetate => fructose-6P (M00003)
- Pyruvate oxidation, pyruvate => acetyl-CoA (M00307)
